One subsystem of Sporosarcina_sp__MAG_01__testmultiplegenomes_RAST_fbamodel_SEED_model (TheMEMOLab/SalmonMicrobialGenomeAtlas_SMGA), a genome-scale metabolic model of Sporosarcina sp.: 12 reactions and 17 genes.
The model file names no subsystems; reactions are grouped by the subsystem or pathway that their identifiers have in BiGG, VMH, KEGG or MetaCyc, so a group may be only a fragment of its pathway.

reaction | equation | compartment | EC | gene rule | PMID
Succinate-semialdehyde:NADP+ oxidoreductase | H2O + NADP + 4-Oxobutanoate → NADPH + Succinate + 2 H+ | cytosol_0 | 1.2.1.16, 1.2.1.79 | Sporosarcina_sp._MAG_01__testmultiplegenomes.RAST.CDS.161 | -
Carbon dioxide ammonia ligase ADP forming carbamate phosphorylating | H2O + 2 ATP + CO2 + NH3 → 2 ADP + Phosphate + 3 H+ + Carbamoylphosphate | cytosol_0 | 6.3.4.16, 6.3.4.16- | Sporosarcina_sp._MAG_01__testmultiplegenomes.RAST.CDS.2179 | -
L-Alanine:NAD+ oxidoreductase (deaminating) | H2O + NAD + L-Alanine ⇌ NADH + NH3 + Pyruvate + H+ | cytosol_0 | 1.4.1.1 | Sporosarcina_sp._MAG_01__testmultiplegenomes.RAST.CDS.69 | -
L-Aspartate ammonia-lyase | L-Aspartate → NH3 + Fumarate | cytosol_0 | 3.5.1.38, 4.3.1.1 | Sporosarcina_sp._MAG_01__testmultiplegenomes.RAST.CDS.1730 | -
S 1 pyrroline 5 carboxylate NADP plus oxidoreductase | 2 H2O + NADP + 1-Pyrroline-5-carboxylate ⇌ NADPH + L-Glutamate + H+ | cytosol_0 | 1.5.1.12 | Sporosarcina_sp._MAG_01__testmultiplegenomes.RAST.CDS.2445 | -
L-Glutamate:NAD+ oxidoreductase (deaminating) | H2O + NAD + L-Glutamate ⇌ NADH + NH3 + 2-Oxoglutarate + H+ | cytosol_0 | 1.4.1.2, 1.4.1.3, 1.4.1.4 | Sporosarcina_sp._MAG_01__testmultiplegenomes.RAST.CDS.2443 | -
L-Glutamate:NADP+ oxidoreductase (deaminating) | H2O + NADP + L-Glutamate ⇌ NADPH + NH3 + 2-Oxoglutarate + H+ | cytosol_0 | 1.4.1.3, 1.4.1.4 | (Sporosarcina_sp._MAG_01__testmultiplegenomes.RAST.CDS.2247 or Sporosarcina_sp._MAG_01__testmultiplegenomes.RAST.CDS.739 or Sporosarcina_sp._MAG_01__testmultiplegenomes.RAST.CDS.2611) or Sporosarcina_sp._MAG_01__testmultiplegenomes.RAST.CDS.932 | -
L-Aspartate:2-oxoglutarate aminotransferase | 2-Oxoglutarate + L-Aspartate ⇌ L-Glutamate + Oxaloacetate | cytosol_0 | 2.6.1.1 | Sporosarcina_sp._MAG_01__testmultiplegenomes.RAST.CDS.1794 or (Sporosarcina_sp._MAG_01__testmultiplegenomes.RAST.CDS.1816 or Sporosarcina_sp._MAG_01__testmultiplegenomes.RAST.CDS.2742 or Sporosarcina_sp._MAG_01__testmultiplegenomes.RAST.CDS.874) | -
L-Glutamate:ammonia ligase (ADP-forming) | ATP + NH3 + L-Glutamate → ADP + Phosphate + L-Glutamine + H+ | cytosol_0 | 6.3.1.2 | Sporosarcina_sp._MAG_01__testmultiplegenomes.RAST.CDS.2049 | -
L-Glutamine amidohydrolase | H2O + L-Glutamine → NH3 + L-Glutamate | cytosol_0 | 3.5.1.2, 3.5.1.38, 6.3.5.4 | Sporosarcina_sp._MAG_01__testmultiplegenomes.RAST.CDS.2698 or Sporosarcina_sp._MAG_01__testmultiplegenomes.RAST.CDS.2697 | -
L-Glutamate:NADP+ oxidoreductase (transaminating) | NADP + 2 L-Glutamate ⇌ NADPH + 2-Oxoglutarate + L-Glutamine + H+ | cytosol_0 | 1.4.1.13 | Sporosarcina_sp._MAG_01__testmultiplegenomes.RAST.CDS.739 or Sporosarcina_sp._MAG_01__testmultiplegenomes.RAST.CDS.2611 or Sporosarcina_sp._MAG_01__testmultiplegenomes.RAST.CDS.2247 | -
L glutamine D fructose 6 phosphate isomerase deaminating | L-Glutamine + D-fructose-6-phosphate → D-Glucosamine phosphate + L-Glutamate | cytosol_0 | 2.6.1.16 | unknown gene | -

Subsystem: Alanine, aspartate and glutamate metabolism